Fatty acid biosynthesis in Streptomyces monashensis

Class: Lipid metabolism. Proteins placed by automatic annotation (unreviewed entries).

Member: beta-ketoacyl-[acyl-carrier-protein] synthase III (EC 2.3.1.180). Genes: fabH (BIV23_44015, A0A1S2NY81), fabH (BIV23_22155, A0A1S2QD71), fabH (BIV23_08935, A0A1S2QKJ5), fabH (BIV23_02495, A0A1S2QNV9)
  malonyl-[ACP] + acetyl-CoA + H(+) = 3-oxobutanoyl-[ACP] + CO2 + CoA [RHEA:12080]
Member: 3-oxoacyl-[acyl-carrier-protein] reductase (EC 1.1.1.100). Genes: BIV23_16785 (A0A1S2QEW8)
  a (3R)-hydroxyacyl-[ACP] + NADP(+) = a 3-oxoacyl-[ACP] + NADPH + H(+) [RHEA:17397]
Member: beta-ketoacyl-[acyl-carrier-protein] synthase I (EC 2.3.1.41); beta-ketoacyl-[acyl-carrier-protein] synthase II (EC 2.3.1.179). Genes: BIV23_22165 (A0A1S2QD08)
  a fatty acyl-[ACP] + malonyl-[ACP] + H(+) = a 3-oxoacyl-[ACP] + holo-[ACP] + CO2 [RHEA:22836]
  (9Z)-hexadecenoyl-[ACP] + malonyl-[ACP] + H(+) = 3-oxo-(11Z)-octadecenoyl-[ACP] + holo-[ACP] + CO2 [RHEA:55040]
Other members. Genes: BIV23_31275 (A0A1S2PU74), acpP (BIV23_22160, A0A1S2QBQ5)
